Chorismate biosynthesis in Microbacterium pygmaeum

Class: Metabolic intermediate biosynthesis. Proteins placed by automatic annotation (unreviewed entries).

Sub-pathway: chorismate from D-erythrose 4-phosphate and phosphoenolpyruvate
Step 1 of 7: 3-deoxy-7-phosphoheptulonate synthase (EC 2.5.1.54). Genes: SAMN04489810_2801 (A0A1G8BFQ7)
  D-erythrose 4-phosphate + phosphoenolpyruvate + H2O = 7-phospho-2-dehydro-3-deoxy-D-arabino-heptonate + phosphate [RHEA:14717]
Step 2 of 7: 3-dehydroquinate synthase (EC 4.2.3.4). Genes: aroB (SAMN04489810_2588, A0A1G8B465)
  7-phospho-2-dehydro-3-deoxy-D-arabino-heptonate = 3-dehydroquinate + phosphate [RHEA:21968]
Step 3 of 7: 3-dehydroquinate dehydratase (EC 4.2.1.10). Genes: aroQ (SAMN04489810_2589, A0A1G8B4A1)
  3-dehydroquinate = 3-dehydroshikimate + H2O [RHEA:21096]
Step 5 of 7: shikimate kinase (EC 2.7.1.71). Genes: aroK (SAMN04489810_2587, A0A1G8B4A0)
  shikimate + ATP = 3-phosphoshikimate + ADP + H(+) [RHEA:13121]
Step 6 of 7: 3-phosphoshikimate 1-carboxyvinyltransferase (EC 2.5.1.19). Genes: aroA (SAMN04489810_3097, A0A1G8CK14)
  3-phosphoshikimate + phosphoenolpyruvate = 5-O-(1-carboxyvinyl)-3-phosphoshikimate + phosphate [RHEA:21256]
Step 7 of 7: chorismate synthase (EC 4.2.3.5). Genes: aroC (SAMN04489810_2586, A0A1G8B477)
  5-O-(1-carboxyvinyl)-3-phosphoshikimate = chorismate + phosphate [RHEA:21020]
